Organism: Ureaplasma diversum NCTC 246. Proteins placed by automatic annotation (unreviewed entries).

Sub-pathway: UMP from uracil
Step 1 of 1: uracil phosphoribosyltransferase (EC 2.4.2.9). Genes: upp (UDIV_6890, A0A084EWA6)
  UMP + diphosphate = 5-phospho-alpha-D-ribose 1-diphosphate + uracil [RHEA:13017]

Pathway: UMP biosynthesis via salvage pathway (pyrimidine metabolism) in Ureaplasma diversum NCTC 246.
